Biosynthesis of various plant secondary metabolites - Emticicia sp. 21SJ11W-3
KEGG pathway emz00999
Organism: Emticicia sp. 21SJ11W-3 (Prokaryotes > Bacteria > Bacteroidota > Emticicia)
Genes are placed on KEGG's reference pathway by orthology. The organism may not use every step.
Class: Metabolism > Biosynthesis of other secondary metabolites

## Reactions
- L-Methionine => S-Adenosyl-L-methionine. Orthophosphate + Diphosphate + S-Adenosyl-L-methionine <=> ATP + L-Methionine + H2O (R00177, EC 2.5.1.6). Catalysed by S-adenosylmethionine synthetase: metK (MB380_06425).
- cis-beta-D-Glucosyl-2-hydroxycinnamate => cis-2-Hydroxycinnamate. cis-beta-D-Glucosyl-2-hydroxycinnamate + H2O <=> cis-2-Hydroxycinnamate + D-Glucose (R04998, EC 3.2.1.21). Catalysed by beta-glucosidase: MB380_20960.
